# Quorum sensing - Pseudomonas nunensis
KEGG pathway pnb02024
Organism: Pseudomonas nunensis (Prokaryotes > Bacteria > other Gammaproteobacteria > Pseudomonas)
The steps and any description are KEGG's general ones. This genome's genes are matched to them by orthology.
Class: Cellular Processes > Cellular community - prokaryotes

Quorum sensing (QS) is a regulatory system that allows bacteria to share information about cell density and adjust gene expression accordingly. All QS bacteria produce and release chemical signal molecules called autoinducers (AIs) that increase in concentration as a function of cell density. The most commonly studied AIs belong to one of the following three categories: acylated homoserine lactones, also referred to as AI-1, used by Gram-negative bacteria; peptide signals, used by Gram-positive bacteria; and AI-2, used by both Gram-negative and Gram-positive bacteria. QS can be divided into at least 4 steps: production of AIs by the bacterial cell; release of AIs, either actively or passively, into the surrounding environment; recognition of AIs by specific receptors; and leading to changes in gene regulation once they exceed a threshold concentration. The processes controlled by QS include virulence, competence, conjugation, antibiotic production, motility, sporulation, and biofilm formation.

Interactions and regulation (reference wiring, genes placed by orthology):
NK667_08610 [qseC]/NK667_05005 [qseC] activates NK667_08615 [qseB]/NK667_05000 [qseB] and NK667_04130 [kdpE] by phosphorylation.
NK667_09835 [expI] is linked to NK667_09845 [expR] via N-(3-Oxohexanoyl)-L-homoserine lactone/N-(3-Oxooctanoyl)homoserine lactone.
NK667_09845 [expR] induces expression of NK667_09835 [expI] and NK667_09845 [expR].
NK667_09845 [expR] represses expression of NK667_09845 [expR].
crp/NK667_26235 [crp]/NK667_20030 [crp] induces expression of zur.
NK667_09735 [toxJ] induces expression of ribA, ribD, NK667_05725 [TC.BAT2]/NK667_05730 [TC.BAT2]/NK667_20535 [TC.BAT2] and adeC/emhC/NK667_31360 [oprM].

Genes:
hfq (NK667_24525): RNA chaperone Hfq [K03666]
trpE (NK667_30510): anthranilate synthase component I [K01657; EC 4.1.3.27]
NK667_30520: aminodeoxychorismate/anthranilate synthase component II [K01658; EC 4.1.3.27]
NK667_09720: glycosyltransferase [K18101; EC 2.4.1.-]
NK667_12915: 3-deoxy-7-phosphoheptulonate synthase [K01626; EC 2.5.1.54]
NK667_04230: 3-deoxy-7-phosphoheptulonate synthase [K01626; EC 2.5.1.54]
NK667_04325: 3-deoxy-7-phosphoheptulonate synthase class II [K01626; EC 2.5.1.54]
NK667_08610: ATP-binding protein [K07645; EC 2.7.13.3]
NK667_05005: ATP-binding protein [K07645; EC 2.7.13.3]
NK667_08615: response regulator [K07666]
NK667_05000: response regulator [K07666]
NK667_04130: response regulator [K07667]
NK667_06275: ABC transporter substrate-binding protein [K02055]
NK667_06450: ABC transporter substrate-binding protein [K02055]
NK667_06965: ABC transporter substrate-binding protein [K02055]
NK667_15970: ABC transporter substrate-binding protein [K02055]
NK667_18445: ABC transporter substrate-binding protein [K02055]
NK667_21895: ABC transporter substrate-binding protein [K02055]
NK667_30480: ABC transporter substrate-binding protein [K02055]
NK667_01915: ABC transporter substrate-binding protein [K02055]
NK667_06300: ABC transporter permease [K02053]
NK667_06455: ABC transporter permease [K02053]
NK667_06460: ABC transporter permease subunit [K02053]
NK667_15980: ABC transporter permease [K02053]
NK667_18460: ABC transporter permease [K02053]
NK667_21910: ABC transporter permease [K02053]
NK667_30490: ABC transporter permease [K02053]
NK667_01925: ABC transporter permease [K02053]
NK667_06305: ABC transporter permease [K02054]
NK667_15975: ABC transporter permease [K02054]
NK667_18455: ABC transporter permease subunit [K02054]
NK667_21905: ABC transporter permease [K02054]
NK667_30485: ABC transporter permease [K02054]
NK667_01920: ABC transporter permease [K02054]
NK667_06310: ABC transporter ATP-binding protein [K02052]
NK667_06465: ABC transporter ATP-binding protein [K02052]
NK667_15985: ABC transporter ATP-binding protein [K02052]
NK667_18465: ABC transporter ATP-binding protein [K02052]
NK667_21900: ABC transporter ATP-binding protein [K02052]
NK667_30475: ABC transporter ATP-binding protein [K02052]
NK667_01930: ABC transporter ATP-binding protein [K02052]
NK667_08865: ABC transporter substrate-binding protein [K01999]
NK667_09285: ABC transporter substrate-binding protein [K01999]
NK667_11515: ABC transporter substrate-binding protein [K01999]
NK667_20885: branched-chain amino acid ABC transporter substrate-binding protein [K01999]
NK667_24365: branched-chain amino acid ABC transporter substrate-binding protein [K01999]
NK667_08855: branched-chain amino acid ABC transporter permease [K01997]
NK667_09275: branched-chain amino acid ABC transporter permease [K01997]
livH (NK667_20890): high-affinity branched-chain amino acid ABC transporter permease LivH [K01997]
NK667_24360: branched-chain amino acid ABC transporter permease [K01997]
NK667_08860: branched-chain amino acid ABC transporter permease [K01998]
NK667_09280: branched-chain amino acid ABC transporter permease [K01998]
NK667_20895: high-affinity branched-chain amino acid ABC transporter permease LivM [K01998]
livM (NK667_24355): high-affinity branched-chain amino acid ABC transporter permease LivM [K01998]
NK667_08850: ABC transporter ATP-binding protein [K01995]
NK667_09270: ABC transporter ATP-binding protein [K01995]
NK667_11525: ABC transporter ATP-binding protein [K01995]
livG (NK667_20900): high-affinity branched-chain amino acid ABC transporter ATP-binding protein LivG [K01995]
NK667_24350: ATP-binding cassette domain-containing protein [K01995]
NK667_08870: ABC transporter ATP-binding protein [K01996]
NK667_09290: ABC transporter ATP-binding protein [K01996]
NK667_11520: ABC transporter ATP-binding protein [K01996]
NK667_20905: ABC transporter ATP-binding protein [K01996]
NK667_24345: ABC transporter ATP-binding protein [K01996]
NK667_09835: hypothetical protein [K22956; EC 2.3.1.184]
NK667_09845: LuxR family transcriptional regulator [K19734]
NK667_20480: inclusion body family protein [K20275]
NK667_19650: retention module-containing protein [K20276]
fadD2 (NK667_02515): long-chain-fatty-acid--CoA ligase FadD2 [K01897; EC 6.2.1.3]
fadD1 (NK667_02520): long-chain-fatty-acid--CoA ligase FadD1 [K01897; EC 6.2.1.3]
NK667_03305: AMP-binding protein [K01897; EC 6.2.1.3]
NK667_20200: AMP-binding protein [K01897; EC 6.2.1.3]
NK667_26235: Crp/Fnr family transcriptional regulator [K10914]
crp (NK667_30540): cAMP-activated global transcriptional regulator CRP [K10914]
NK667_20030: cyclic nucleotide-binding domain-containing protein [K10914]
zur (NK667_26930): zinc uptake transcriptional repressor Zur [K09823]
NK667_09735: helix-turn-helix transcriptional regulator [K20330]
ribA (NK667_31150): GTP cyclohydrolase II [K01497; EC 3.5.4.25]
ribD (NK667_31110): bifunctional diaminohydroxyphosphoribosylaminopyrimidine deaminase/5-amino-6-(5-phosphoribosylamino)uracil reductase RibD [K11752; EC 3.5.4.26, 1.1.1.193]
NK667_05725: DMT family transporter [K09936]
NK667_05730: DMT family transporter [K09936]
NK667_20535: DMT family transporter [K09936]
adeC (NK667_09730): AdeC/AdeK/OprM family multidrug efflux complex outer membrane factor [K18139]
emhC (NK667_20735): efflux RND transporter outer membrane subunit EmhC [K18139]
NK667_31360: efflux transporter outer membrane subunit [K18139]
NK667_09915: ABC transporter substrate-binding protein [K02035]
NK667_14715: ABC transporter substrate-binding protein [K02035]
NK667_12680: ABC transporter permease [K02033]
NK667_14720: ABC transporter permease [K02033]
NK667_09925: ABC transporter permease [K02034]
NK667_12675: ABC transporter permease [K02034]
NK667_14725: ABC transporter permease [K02034]
NK667_09930: ABC transporter ATP-binding protein [K02031, K02032]
NK667_12670: ABC transporter ATP-binding protein [K02031]
NK667_14730: ABC transporter ATP-binding protein [K02031, K02032]
NK667_12665: ABC transporter ATP-binding protein [K02032]
yidC (NK667_27325): membrane protein insertase YidC [K03217]
secE (NK667_30675): preprotein translocase subunit SecE [K03073]
secG (NK667_23260): preprotein translocase subunit SecG [K03075]
secY (NK667_30840): preprotein translocase subunit SecY [K03076]
yajC (NK667_01070): preprotein translocase subunit YajC [K03210]
secA (NK667_02130): preprotein translocase subunit SecA [K03070; EC 7.4.2.8]
ftsY (NK667_29400): signal recognition particle-docking protein FtsY [K03110]
secB (NK667_25490): protein-export chaperone SecB [K03071]
ffh (NK667_22035): signal recognition particle protein [K03106; EC 3.6.5.4]

Compounds on the reference map, across all species:
Oxygen; Orthophosphate; Sulfate; Succinate semialdehyde; 4-Aminobutanoate; L-Noradrenaline; L-Adrenaline; L-Fucose; N-Butyryl-L-homoserine lactone; N-(3-Oxooctanoyl)homoserine lactone; N-Heptanoylhomoserine lactone; N-(3-Hydroxy-7-cis-tetradecenoyl)homoserine lactone; 2-Heptyl-3-hydroxy-quinolone; AI-2; 3',5'-Cyclic diGMP; CAI-1; N-Acyl-L-homoserine lactone; cis-11-Methyl-2-dodecenoic acid; 2-Heptyl-4(1H)-quinolone; N-(4-Coumaroyl)-L-homoserine lactone; (4S)-4-Hydroxy-5-phosphooxypentane-2,3-dione; N-(3-Hydroxybutanoyl)-L-homoserine lactone; N-Hexanoyl-L-homoserine lactone; N-(3-Oxohexanoyl)-L-homoserine lactone; N-Octanoyl-L-homoserine lactone; N-3-Hydroxyoctanoyl-L-homoserine lactone; N-3-Oxo-dodecanoyl-L-homoserine lactone; cis-2-Dodecenoic acid; AIP-1; CSP; CSP; Blp; SHP2; SHP3; cCF10; iCF10; cAD1; iAD1; ComX pheromone; PhrA pentapeptide; PhrC pentapeptide; PhrE pentapeptide; PhrF pentapeptide; PhrG pentapeptide; PhrH pentapeptide; PhrK pentapeptide; NprX peptide; PapR peptide; AIP-2; AIP-3; AIP-4; AgrD peptide; AgrD1 peptide; GBAP; R-THMF

Related pathways:
Flagellar assembly
